One subsystem of EMBL GEMs Pedobacter ruber DSM 24536, a genome-scale metabolic model of Pedobacter ruber DSM 24536: 3 reactions and 4 genes.
The model file names no subsystems; reactions are grouped by the subsystem or pathway that their identifiers have in BiGG, VMH, KEGG or MetaCyc, so a group may be only a fragment of its pathway.

1. Formate Dehydrogenase (ferrocytochrome c6) (periplasm)
   Formate [cytosol] + 2 Ferricytochrome c6 [periplasm] -> CO2 [cytosol] + H+ [cytosol] + 2 Ferrocytochrome c6 [periplasm]
   Genes: WP_090705512.1

2. Glycolate oxidase, EC 1.1.3.15
   Glycolate + O2 -> Glyoxylate + Hydrogen peroxide  (cytosol)
   Genes: WP_090697889.1

3. Glyoxylate oxidase
   Glyoxylate + H2O + NAD+ -> 2 H+ + NADH + Oxalate  (cytosol)
   Genes: WP_090701483.1 or WP_090706794.1

Genes: WP_090705512.1, WP_090701483.1, WP_090706794.1, WP_090697889.1

Subsystem: Glyoxylate and dicarboxylate metabolism